Organism: Aggregatibacter actinomycetemcomitans 4S, genome GCF_023518055.1 (Gammaproteobacteria); 9 of 11 orthologous groups of one pathway present.

- Cdd, Cytidine deaminase (COG0295; EC 3.5.4.5): LIN98_RS09395 (WP_005547383.1, 298 aa)
  (1) cytidine + H2O + H(+) = uridine + NH4(+). (2) 2'-deoxycytidine + H2O + H(+) = 2'-deoxyuridine + NH4(+)
- SsnA, Cytosine deaminase (COG0402; EC 3.5.4.1): LIN98_RS03970 (WP_005546155.1, 329 aa)
  cytosine + H2O + H(+) = uracil + NH4(+)
- Upp, Uracil phosphoribosyltransferase (COG0035; EC 2.4.2.9): LIN98_RS00310 (WP_005568013.1, 208 aa)
  UMP + diphosphate = 5-phospho-alpha-D-ribose 1-diphosphate + uracil
- PyrR, Uracil phosphoribosyltransferase (COG2065; EC 2.4.2.9): LIN98_RS03095 (WP_005565099.1, 178 aa)
  UMP + diphosphate = 5-phospho-alpha-D-ribose 1-diphosphate + uracil
- Udk, Uridine kinase (COG0572; EC 2.7.1.48): LIN98_RS05040 (WP_005546644.1, 216 aa)
  (1) uridine + ATP = UMP + ADP + H(+). (2) cytidine + ATP = CMP + ADP + H(+)
- NrdB, Ribonucleotide reductase beta subunit (COG0208; EC 1.17.4.1): LIN98_RS06190 (WP_014167806.1, 329 aa), LIN98_RS08045 (WP_005545312.1, 376 aa)
  a 2'-deoxyribonucleoside 5'-diphosphate + [thioredoxin]-disulfide + H2O = a ribonucleoside 5'-diphosphate + [thioredoxin]-dithiol
- NrdA, Ribonucleotide reductase alpha subunit (COG0209; EC 1.17.4.1): LIN98_RS06195 (WP_005567649.1, 561 aa), LIN98_RS08030 (WP_005545205.1, 756 aa)
  a 2'-deoxyribonucleoside 5'-diphosphate + [thioredoxin]-disulfide + H2O = a ribonucleoside 5'-diphosphate + [thioredoxin]-dithiol
- Tdk, Thymidine kinase (COG1435; EC 2.7.1.21): LIN98_RS05415 (WP_005548462.1, 192 aa)
  thymidine + ATP = dTMP + ADP + H(+)
- Udp, Uridine phosphorylase (COG2820; EC 2.4.2.3): LIN98_RS01255 (WP_005571655.1, 252 aa)
  uridine + phosphate = alpha-D-ribose 1-phosphate + uracil
Not found in this genome: DeoA (COG0213), URH1 (COG1957)

Pathway or system: Pyrimidine salvage.
